EMBL GEMs Microtetraspora glauca NRRL B 3735: genome-scale metabolic model of Microtetraspora glauca NRRL B 3735
Built automatically with CarveMe from the RefSeq genome (Machado et al. 2018, PMID 30192979).

The model has 1777 reactions, 1220 metabolites and 1052 genes. Metabolites by compartment: cytosol 821, extracellular space 200, periplasm 199.
The model file names no subsystems; reactions are grouped by the subsystem or pathway that their identifiers have in BiGG, VMH, KEGG or MetaCyc, so a group may be only a fragment of its pathway.

Subsystems (reactions, genes):
- Exchange and demand reactions: 201, 0
- Transport, Inner Membrane: 141, 85
- Cofactor and Prosthetic Group Biosynthesis: 126, 119
- Cell Envelope Biosynthesis: 120, 61
- Nucleotide Salvage Pathway: 106, 71
- Alternate Carbon Metabolism: 93, 117
- Transport, Outer Membrane Porin: 93, 2
- Transport: 93, 104
- Glycerophospholipid metabolism: 70, 21
- Membrane Lipid Metabolism: 51, 40
- Transport, extracellular: 37, 22
- Arginine and proline metabolism: 32, 39
- Inorganic Ion Transport and Metabolism: 31, 26
- Murein Recycling: 26, 13
- Reactions with no subsystem: 25, 19
- Purine and Pyrimidine Biosynthesis: 22, 29
- Glycolysis / Gluconeogenesis: 22, 38
- Valine, leucine, and isoleucine metabolism: 20, 19
- Methionine Metabolism: 19, 16
- Tyrosine, Tryptophan, and Phenylalanine Metabolism: 19, 24
- Oxidative Phosphorylation: 19, 33
- Histidine metabolism: 16, 18
- Pyruvate metabolism: 14, 17
- Threonine and Lysine Metabolism: 14, 23
- Transport, Outer Membrane: 12, 2
- Citric Acid Cycle: 12, 16
- Membrane Metabolism: 12, 6
- Folate Metabolism: 12, 12
- Carbohydrates and related molecules: 10, 9
- Vitamins and Cofactor Biosynthesis: 10, 10
- Fatty Acid Metabolism: 10, 8
- Glycine and Serine Metabolism: 10, 16
- Murein Biosynthesis: 10, 6
- Pentose phosphate pathway: 9, 10
- Cysteine Metabolism: 8, 17
- Amino acids and related molecules: 8, 7
- Alanine and Aspartate Metabolism: 7, 11
- Nitrogen metabolism: 7, 8
- Phosphate and sulfur: 7, 1
- Central Metabolism: 7, 12
- Anaplerotic Reactions: 7, 9
- Tyrosine metabolism: 6, 7
- Lipids: 6, 5
- Sulfur metabolism: 6, 4
- Lysine metabolism: 6, 7
- Aromatic Compound degradation: 6, 2
- Fatty acid activation: 6, 5
- Xylan Metabolism: 6, 3
- Glutamate metabolism: 6, 8
- Nucleotides and nucleic acids: 5, 2
- Aromatic Compounds Degradation, B Ketoadipate pathway: 5, 3
- 4 hydroxyphenylacetate catabolism: 5, 4
- Redox Metabolism: 5, 7
- Methylglyoxal Metabolism: 5, 7
- Polyprenyl Metabolism: 5, 3
- Glyoxylate Metabolism: 5, 5
- TCA cycle: 4, 4
- Starch and sucrose metabolism: 4, 5
- Pyrimidine metabolism: 4, 3
- Valine, leucine and isoleucine degradation: 4, 4
- Putative Transporters: 4, 3
- Glycine, serine, alanine, and threonine metabolism: 4, 5
- Glycolysis: 3, 2
- Aromatic Acid Breakdown: 3, 2
- Fatty Acid Degradation: 3, 7
- Riboflavin metabolism: 3, 3
- Propanoate metabolism: 3, 7
- Glycerolipid metabolism: 3, 6
- Purine metabolism: 3, 3
- Membrane bioenergetics: 3, 4
- Galactose metabolism: 3, 0
- Fatty acid synthesis: 3, 2
- Pentose and glucuronate interconversions: 3, 2
- Nucleotide Metabolism: 2, 3
- Purine synthesis: 2, 1
- Coenzymes and prosthetic groups: 2, 2
- Amino Acid Metabolism: 2, 3
- Alanine, aspartate and glutamate metabolism: 2, 2
- Glycine, serine and threonine metabolism: 2, 2
- Butanoate metabolism: 2, 4
- Other Amino Acid Metabolism: 2, 1
- Folate biosynthesis: 2, 1
- Fructose and mannose metabolism: 2, 4
- Glucan Metabolism: 2, 2
- Glyoxylate and dicarboxylate metabolism: 2, 4
- Channel-type facilitator: 2, 2
- Sugar Metabolism: 2, 2
- NAD Metabolism: 2, 1
- Biomass and maintenance functions: 2, 4
- Gluconeogenesis: 2, 3
- Respiration: 2, 2
- Benzoate degradation: 1, 2
- Urea cycle and metabolism of amino groups: 1, 1
- Aminosugars metabolism: 1, 1
- Nucleotides: 1, 1
- IMP Biosynthesis: 1, 3
- Ubiquinone Biosynthesis: 1, 1
- Alternate Carbon and Nitrogen source, Amines and Polyamines Metabolism: 1, 1
- Secondary transporters: 1, 0
- UTP/CTP de novo Synthesis: 1, 1
- Methane metabolism: 1, 2
- Wood Ljungadhl Pathway: 1, 1
- Iron uptake and metabolism: 1, 0
- Respiratory chain: 1, 2
- One carbon pool by folate: 1, 2
- Terpenoid backbone biosynthesis: 1, 1
- Fatty acid elongation: 1, 2
- Laminarine Metabolism: 1, 2
- Photosynthesis: 1, 1
- Inositol phosphate metabolism: 1, 3
- 1 2 Propanediol Catabolism: 1, 1
- Inositol Metabolism: 1, 1
- Nicotinate and nicotinamide metabolism: 1, 1
- Other: 1, 0
- Nitrite metabolism: 1, 1
- CoA Biosynthesis: 1, 1
- Vitamin B6 metabolism: 1, 1
- Pyridoxine Metabolism: 1, 1
- Alternate Carbon source: 1, 0
- Cofactor Metabolism: 1, 1
- Oxidoreduction of electron transfer metabolites: 1, 1
- Cofactor and Prosthetic Group Metabolism: 1, 4
- Tryptophan metabolism: 1, 2
- Transport, ABC system: 1, 5

Biomass reaction Biomass reaction: 0.000215957 10-Formyltetrahydrofolate + 0.497466 L-Alanine + 0.000215957 S-Adenosyl-L-methionine + 0.286451 L-Arginine + 0.233442 L-Asparagine + 0.233442 L-Aspartate + 52.4155 ATP + 0.00504062 Calcium + 0.00504062 Chloride + 0.000557809 Coenzyme A + 9.68419e-05 Co2+ + 0.129292 CTP + 0.000686609 Cu2+ + 0.0886878 L-Cysteine + 0.0253397 DATP + 0.0261638 DCTP + 0.0261638 DGTP + 0.0253397 DTTP + 0.000215957 Flavin adenine dinucleotide oxidized + 0.00650293 Fe2+ + 0.00756142 Fe3+ + 0.254849 L-Glutamine + 0.254849 L-Glutamate + 0.59329 Glycine + 0.208303 GTP + 47.0666 H2O + 0.0917461 L-Histidine + 0.281354 L-Isoleucine + 0.189029 Potassium + 0.436303 L-Leucine + 0.332324 L-Lysine + 0.148832 L-Methionine + 0.00840103 Magnesium + 0.000215957 5,10-Methylenetetrahydrofolate + 0.000669178 Mn2+ + 9.68419e-05 Menaquinol 8 + 0.00177318 Nicotinamide adenine dinucleotide + 0.000432883 Nicotinamide adenine dinucleotide phosphate + 0.179414 L-Phenylalanine + 0.214074 L-Proline + 0.000215957 Pyridoxal 5'-phosphate + 0.000215957 Riboflavin + 0.208977 L-Serine + 0.004201 Sulfate + 0.000215957 5,6,7,8-Tetrahydrofolate + 0.000215957 Thiamine diphosphate + 0.245675 L-Threonine + 0.0550478 L-Tryptophan + 0.133541 L-Tyrosine + 0.0968419 Undecaprenyl-diphospho-N-acetylmuramoyl-(N-acetylglucosamine)-L-ala-D-glu-meso-2,6-diaminopimeloyl-D-ala-D-ala + 0.139553 UTP + 0.409798 L-Valine + 0.000330231 Zinc => 52.2462 ADP + 52.2462 H+ + 52.242 Phosphate + 0.749462 Diphosphate